Pathway: Glycerolipid metabolism - Crocuta crocuta (spotted hyena)
KEGG pathway ccru00561
Organism: Crocuta crocuta (spotted hyena) (Eukaryotes > Animals > Mammals > Carnivora)
Projected from a reference pathway through KEGG orthologs, so not all of it need apply to this organism.
Only part of this genome's gene assignments is listed here.
Class: Metabolism > Lipid metabolism

## Triacylglycerol biosynthesis (module M00089, complete in this genome)
1) sn-Glycerol 3-phosphate => 1-Acyl-sn-glycerol 3-phosphate. sn-Glycerol 3-phosphate + Acyl-CoA <=> 1-Acyl-sn-glycerol 3-phosphate + CoA (R00851, EC 2.3.1.15). Catalysed by glycerol-3-phosphate O-acyltransferase 1/2: GPAT2 (144239384), GPAM (144244229).
2) 1-Acyl-sn-glycerol 3-phosphate => Phosphatidate. Phosphatidate + CoA <=> 1-Acyl-sn-glycerol 3-phosphate + Acyl-CoA (R02241, EC 2.3.1.51). Catalysed by lysocardiolipin and lysophospholipid acyltransferase: LCLAT1 (144239882); lysophosphatidic acid acyltransferase / lysophosphatidylinositol acyltransferase: AGPAT4 (144224190), AGPAT3 (144224454); lysophosphatidiate acyltransferase: AGPAT5 (144216778).
3) Phosphatidate => 1,2-Diacyl-sn-glycerol. Phosphatidate + H2O <=> 1,2-Diacyl-sn-glycerol + Orthophosphate (R02239, EC 3.1.3.4). Catalysed by phospholipid phosphatase: PLPP2 (144228732), PLPP3 (144228846), PLPP1 (144239022); phosphatidate phosphatase LPIN: LPIN1 (144220629), LPIN2 (144243045), LPIN3 (144243717); diacylglycerol diphosphate phosphatase / phosphatidate phosphatase: PLPP5 (144235905), PLPP4 (144244240).
4) 1,2-Diacyl-sn-glycerol => Triacylglycerol. Triacylglycerol + CoA <=> 1,2-Diacyl-sn-glycerol + Acyl-CoA (R02251, EC 2.3.1.20). Catalysed by diacylglycerol O-acyltransferase 1: DGAT1 (144226661); diacylglycerol O-acyltransferase 2: DGAT2 (144241735).

## Acylglycerol degradation (module M00098, complete in this genome)
1) Triacylglycerol => 1,2-Diacyl-sn-glycerol. Triacylglycerol + H2O <=> 1,2-Diacyl-sn-glycerol + Fatty acid (R02250, EC 3.1.1.3). Catalysed by bile salt-stimulated lipase: CEL (144235070); patatin-like phospholipase domain-containing protein 3: PNPLA3 (144226462); pancreatic triacylglycerol lipase: PNLIP (144244235); pancreatic lipase-related protein 1: PNLIPRP1 (144244243); pancreatic lipase-related protein 2: 144244239; pancreatic lipase-related protein 3: PNLIPRP3 (144244266); patatin-like phospholipase domain-containing protein 2: PNPLA2 (144239345); endothelial lipase: LIPG (144242681).
2) 1,2-Diacyl-sn-glycerol => 1-Acylglycerol. 1,2-Diacyl-sn-glycerol + H2O <=> 1-Acylglycerol + Fatty acid (R02687, EC 3.1.1.3). Catalysed by bile salt-stimulated lipase: CEL; patatin-like phospholipase domain-containing protein 3: PNPLA3; pancreatic triacylglycerol lipase: PNLIP; pancreatic lipase-related protein 1: PNLIPRP1; pancreatic lipase-related protein 2: 144244239; pancreatic lipase-related protein 3: PNLIPRP3; patatin-like phospholipase domain-containing protein 2: PNPLA2; endothelial lipase: LIPG.
3) 1-Acylglycerol => Glycerol. 1-Acylglycerol + H2O <=> Glycerol + Fatty acid (R01351, EC 3.1.1.23). Catalysed by acylglycerol lipase: MGLL (144233829); abhydrolase domain-containing protein 16A: ABHD16A (144228978).

## Further reactions
* Glycerol => sn-Glycerol 3-phosphate. ATP + Glycerol <=> ADP + sn-Glycerol 3-phosphate (R00847, EC 2.7.1.30). Catalysed by glycerol kinase: GK (144216047), 144240377.
* 1-Acylglycerol => 1-Acyl-sn-glycerol 3-phosphate. ATP + 1-Acylglycerol <=> ADP + 1-Acyl-sn-glycerol 3-phosphate (R02757, EC 2.7.1.94). Catalysed by acylglycerol kinase: AGK (144245710).
* 1-Acylglycerol => 1,2-Diacyl-sn-glycerol. Acyl-CoA + 1-Acylglycerol <=> CoA + 1,2-Diacyl-sn-glycerol (R03755, EC 2.3.1.22). Catalysed by 2-acylglycerol O-acyltransferase 2: MOGAT2 (144241742); 2-acylglycerol O-acyltransferase 1: MOGAT1 (144218745); DGAT1/2-independent enzyme synthesizing storage lipids: TMEM68 (144226748).
* 1,2-Diacyl-sn-glycerol => Phosphatidate. ATP + 1,2-Diacyl-sn-glycerol <=> ADP + Phosphatidate (R02240, EC 2.7.1.107). Catalysed by diacylglycerol kinase (ATP): DGKQ (144220370), DGKK (144222546), DGKG (144223610), DGKA (144226158), DGKB (144226303), DGKD (144226346), DGKE (144230573), DGKH (144232829), DGKZ (144234168), DGKI (144245688).
* Digalactosyl-diacylglycerol => 1,2-Diacyl-3-beta-D-galactosyl-sn-glycerol. Digalactosyl-diacylglycerol + H2O <=> 1,2-Diacyl-3-beta-D-galactosyl-sn-glycerol + D-Galactose (R04470, EC 3.2.1.22). Catalysed by alpha-galactosidase: GLA (144241817).
* Triacylglycerol => Fatty acid + 1,2-Diacyl-sn-glycerol. Glycerol + Fatty acid <=> Triacylglycerol (R01350, EC 3.1.1.34). Catalysed by lipoprotein lipase: LPL (144239105).
* 1-Acylglycerol => 1,2-Diacyl-sn-glycerol. 2,3-Dehydroacyl-CoA + 1-Acylglycerol <=> CoA + 1,2-Diacyl-sn-glycerol (R03756, EC 2.3.1.22). Catalysed by 2-acylglycerol O-acyltransferase 2: MOGAT2; 2-acylglycerol O-acyltransferase 1: MOGAT1; DGAT1/2-independent enzyme synthesizing storage lipids: TMEM68.
* Glycerone => Glycerone phosphate. ATP + Glycerone <=> ADP + Glycerone phosphate (R01011, EC 2.7.1.29). Catalysed by triose/dihydroxyacetone kinase / FAD-AMP lyase (cyclizing): TKFC (144218927).
* Glycerol <=> D-Glyceraldehyde. Glycerol + NAD+ <=> D-Glyceraldehyde + NADH + H+ (R01036, EC 1.1.1.21). Catalysed by aldehyde reductase: AKR1B1 (144237026).
* D-Glyceraldehyde <=> D-Glycerate. D-Glyceraldehyde + NAD+ + H2O <=> D-Glycerate + NADH + H+ (R01752, EC 1.2.1.3). Catalysed by aldehyde dehydrogenase (NAD+): ALDH3A2 (144217071), ALDH16A1 (144217542), ALDH2 (144218089), ALDH1B1 (144224987); aldehyde dehydrogenase family 9 member A1: ALDH9A1 (144228231); aldehyde dehydrogenase family 7 member A1: ALDH7A1 (144235162).
* D-Glycerate => 2-Phospho-D-glycerate. D-Glycerate + ATP <=> 2-Phospho-D-glycerate + ADP (R08572, EC 2.7.1.165). Catalysed by glycerate 2-kinase: GLYCTK (144231023).
* Glycerol <=> D-Glyceraldehyde. Glycerol + NADP+ <=> D-Glyceraldehyde + NADPH + H+ (R01041, EC 1.1.1.2, 1.1.1.21). Catalysed by alcohol dehydrogenase (NADP+): AKR1A1 (144221570); aldehyde reductase: AKR1B1.

## Modules complete in this genome
* Acylglycerol degradation (M00098)
* Triacylglycerol biosynthesis (M00089)
